# Coenzyme metabolism > tetrapyrrole biosynthesis > uroporphyrinogen III formation > uroporphyrinogen III synthase

Organism: Spirodela polyrhiza
Source: MapMan bin assignment (MapMan store resource 545)

Genes assigned to this bin (1):
- spipo2g0046300

Identifier: 7.12.2.3
Parent bin: Coenzyme metabolism > tetrapyrrole biosynthesis > uroporphyrinogen III formation
